A KEGG organism pathway
Organism: Chryseobacterium taklimakanense (Prokaryotes > Bacteria > Bacteroidota > Chryseobacterium)
The steps and any description are KEGG's general ones. This genome's genes are matched to them by orthology.

Genes
  iscS (4412677_02570): Cysteine desulfurase [K04487; EC 2.8.1.7]
  mnmA (4412677_01660): tRNA-specific 2-thiouridylase mnmA [K00566; EC 2.8.1.13]

The pathway described above: Sulfur relay system - Chryseobacterium taklimakanense
KEGG pathway ctak04122
Class: Genetic Information Processing > Folding, sorting and degradation
